Organism: Clostridium cellulovorans 743B. Proteins placed by automatic annotation (unreviewed entries).

Sub-pathway: XMP from xanthine
Step 1 of 1: xanthine phosphoribosyltransferase (EC 2.4.2.22). Genes: xpt (Clocel_1388, D9SVL7)
  XMP + diphosphate = xanthine + 5-phospho-alpha-D-ribose 1-diphosphate [RHEA:10800]

Pathway: XMP biosynthesis via salvage pathway (purine metabolism) in Clostridium cellulovorans 743B.
